Citric acid cycle in Lachnospiraceae nov ERR1204044
Subsystem of AGORA2 Lachnospiraceae nov ERR1204044, a genome-scale metabolic model of Lachnospiraceae nov ERR1204044, version 2.01. It holds 9 reactions and 9 genes.
Reactions are grouped by the subsystem they have in other AGORA2 strains.

reaction | equation | compartment | EC | gene rule | PMID
Oxaloacetate synthase, reversible | Citrate + CoA + H+ ⇌ Acetyl-CoA + H2O + Oxaloacetate | cytoplasm | 2.3.3.1, 2.3.3.3, 4.1.3.7 | ERR1204044.contigs.RAST.CDS.2751 or ERR1204044.contigs.RAST.CDS.1237 or ERR1204044.contigs.RAST.CDS.1399 | -
phosphoenolpyruvate carboxykinase | ATP + Oxaloacetate ⇌ ADP + CO2 + Phosphoenolpyruvate | cytoplasm | 4.1.1.49 | ERR1204044.contigs.RAST.CDS.1774 | -
succinate dehyrdogenase | FADH2 + Ubiquinone-8 ⇌ FAD + Ubiquinol-8 | cytoplasm | 1.3.99.1 | ERR1204044.contigs.RAST.CDS.220 and unknown gene | -
fumarate reductase | Fumarate + Menaquinol 8 → Menaquinone 8 + Succinate | cytoplasm | 1.3.99.1 | ERR1204044.contigs.RAST.CDS.220 or unknown genes and (ERR1204044.contigs.RAST.CDS.1180 or ERR1204044.contigs.RAST.CDS.1767) and unknown gene) or (ERR1204044.contigs.RAST.CDS.220 and unknown gene) | -
succinate dehydrogenase | FAD + Succinate ⇌ FADH2 + Fumarate | cytoplasm | 1.3.5.2 | (unknown gene and ERR1204044.contigs.RAST.CDS.220 and unknown gene) or ERR1204044.contigs.RAST.CDS.1767 or ERR1204044.contigs.RAST.CDS.1180 | -
fumarate reductase | 2-Demethylmenaquinol 8 + Fumarate → 2-Demethylmenaquinone 8 + Succinate | cytoplasm | 1.3.99.1 | ERR1204044.contigs.RAST.CDS.220 or (unknown gene and (ERR1204044.contigs.RAST.CDS.1767 or ERR1204044.contigs.RAST.CDS.1180) and unknown genes and ERR1204044.contigs.RAST.CDS.220) | -
succinate dehydrogenase (irreversible) | Ubiquinone-8 + Succinate → Fumarate + Ubiquinol-8 | cytoplasm | 1.3.5.2 | ERR1204044.contigs.RAST.CDS.220 or unknown genes and (ERR1204044.contigs.RAST.CDS.1180 or ERR1204044.contigs.RAST.CDS.1767)) or (ERR1204044.contigs.RAST.CDS.220 and unknown gene) | -
fumarate reductase | Fumarate + Ubiquinol-8 → Ubiquinone-8 + Succinate | cytoplasm | 1.3.99.1 | - | -
Fumarase | Fumarate + H2O ⇌ L-malate | cytoplasm | 4.2.1.2 | ERR1204044.contigs.RAST.CDS.1563 or ERR1204044.contigs.RAST.CDS.1562 | -

Genes: ERR1204044.contigs.RAST.CDS.220, ERR1204044.contigs.RAST.CDS.1180, ERR1204044.contigs.RAST.CDS.1767, ERR1204044.contigs.RAST.CDS.1563, ERR1204044.contigs.RAST.CDS.1562, ERR1204044.contigs.RAST.CDS.2751, ERR1204044.contigs.RAST.CDS.1237, ERR1204044.contigs.RAST.CDS.1399, ERR1204044.contigs.RAST.CDS.1774